Organism: Rattus norvegicus

Inferred computationally, by protein orthology, from the curated human pathway; names of forms and residue numbers follow that pathway's proteins.

Steps in order:

Step 1: DNA polymerase delta polymerizes DNA across single stranded gap
dATP + TTP + RPA:DNA containing single strand gap + dGTP + dCTP → DNA containing single strand nick (5' phosphate, 3' hydroxyl) + RPA heterotrimer
Location: nucleoplasm
Enzyme or catalyst: DNA Polymerase delta tetramer, DNA-directed DNA polymerase activity (EC 2.7.7.7)
Where:
  TTP = dTTP(4-)
  RPA:DNA containing single strand gap = complex of DNA containing single strand gap 150-1000 bp, RPA heterotrimer
  RPA heterotrimer = complex of RPA1, RPA3, RPA2
  DNA Polymerase delta tetramer = complex of POLD3, POLD4, POLD1, POLD2
PMID: 9099749, 16143102, 9882630, 2842325, 16188885, 23065663
Follows, from another pathway: EXO1 interacting with MSH2:MSH6 excises single strand DNA containing a mismatch
Followed by: step 2

Step 2: DNA ligase I ligates single stranded nick in double stranded DNA
ATP + DNA containing single strand nick (5' phosphate, 3' hydroxyl) → PPi + Repaired double-stranded DNA + AMP
Location: nucleoplasm
Enzyme or catalyst: LIG1, DNA ligase activity (EC 6.5.1)
PMID: 16143102, 21561855, 3004351, 16188885, 16464020, 11698410, 16855289

Participating genes (8): Lig1, Pold1, Pold2, Pold3, Pold4, Rpa1, Rpa2, Rpa3

Pathway: Mismatch repair (MMR) directed by MSH2:MSH3 (MutSbeta)
Reactome R-RNO-5358606; GO: mismatch repair (GO:0006298)

Part of: MMR

PMID: 9677427, 9671718, 11920679, 9294177, 8805365